Organism: [Clostridium] cellulosi. Proteins placed by automatic annotation (unreviewed entries).

Member: ribonucleoside-diphosphate reductase (EC 1.17.4.1). Genes: CCDG5_0233 (A0A078KIL5)
  a 2'-deoxyribonucleoside 5'-diphosphate + [thioredoxin]-disulfide + H2O = a ribonucleoside 5'-diphosphate + [thioredoxin]-dithiol [RHEA:23252]

Pathway: DNA replication (genetic information processing) in [Clostridium] cellulosi.
